Polypeptide chain elongation in Mongoliibacter ruber

Class: Protein biosynthesis. Proteins placed by automatic annotation (unreviewed entries).

Other members. Genes: efp (CLW00_105106, A0A2T0WMQ9)
